Glutamate metabolism in Bizionia paragorgiae DSM 23842
Subsystem of EMBL GEMs Bizionia paragorgiae DSM 23842, a genome-scale metabolic model of Bizionia paragorgiae DSM 23842. It holds 5 reactions and 7 genes.
The model file names no subsystems; reactions are grouped by the subsystem or pathway that their identifiers have in BiGG, VMH, KEGG or MetaCyc, so a group may be only a fragment of its pathway.

- L-Glutamine + H2O → L-Glutamate + Ammonium in the periplasm. Glutaminase (EC 6.3.5.5), encoded by WP_092134754.1.
- ATP + L-Glutamate + Ammonium → ADP + L-Glutamine + H+ + Phosphate in the cytosol. Glutamine synthetase (EC 6.3.1.2), encoded by WP_092131270.1.
- L-Glutamine + H2O → L-Glutamate + Ammonium in the cytosol. Glutaminase (EC 6.3.5.5), encoded by WP_092132168.1 or WP_092136265.1.
- L-Glutamate + H2O + NAD+ → 2-Oxoglutarate + H+ + NADH + Ammonium in the cytosol. Glutamate dehydrogenase  NAD (EC 1.4.1.4), encoded by WP_092131278.1 or WP_092133423.1 or WP_092133484.1.
- L-Glutamate + H2O + NADP+ ⇌ 2-Oxoglutarate + H+ + NADPH + Ammonium in the cytosol. Glutamate dehydrogenase (NADP) (EC 1.4.1.4), encoded by WP_092133423.1 or WP_092133484.1.